Pathway: Sulfur metabolism - Pantoea alfalfae
KEGG pathway palf00920
Organism: Pantoea alfalfae (Prokaryotes > Bacteria > Enterobacteria > Pantoea)
Genes are placed on KEGG's reference pathway by orthology. The organism may not use every step.
Class: Metabolism > Energy metabolism

Assimilatory sulfate reduction, sulfate => H2S (module M00176, complete in this genome)
Step 1: Sulfate <=> Adenylyl sulfate. ATP + Sulfate <=> Diphosphate + Adenylyl sulfate (R00529, EC 2.7.7.4). Catalysed by sulfate adenylyltransferase subunit 1: cysN (K6R05_04205); sulfate adenylyltransferase subunit 2: cysD (K6R05_04200).
Step 2: Adenylyl sulfate => 3'-Phosphoadenylyl sulfate. ATP + Adenylyl sulfate <=> ADP + 3'-Phosphoadenylyl sulfate (R00509, EC 2.7.1.25). Catalysed by adenylylsulfate kinase: cysC (K6R05_04210).
Step 3: 3'-Phosphoadenylyl sulfate => Sulfite. Thioredoxin + 3'-Phosphoadenylyl sulfate <=> Thioredoxin disulfide + Sulfite + Adenosine 3',5'-bisphosphate (R02021, EC 1.8.4.8). Catalysed by phosphoadenosine phosphosulfate reductase: K6R05_04180.
Step 4: Sulfite <=> Hydrogen sulfide. Hydrogen sulfide + 3 NADP+ + 3 H2O <=> Sulfite + 3 NADPH + 3 H+ (R00858, EC 1.8.1.2). Catalysed by sulfite reductase (NADPH) flavoprotein alpha-component: cysJ (K6R05_04170), K6R05_16825; sulfite reductase (NADPH) hemoprotein beta-component: cysI (K6R05_04175).

Cysteine biosynthesis, serine => cysteine (module M00021, complete in this genome)
Step 1: L-Serine => O-Acetyl-L-serine. L-Serine + Acetyl-CoA <=> O-Acetyl-L-serine + CoA (R00586, EC 2.3.1.30). Catalysed by serine O-acetyltransferase: cysE (K6R05_00720).
Step 2: O-Acetyl-L-serine + Hydrogen sulfide => L-Cysteine. O-Acetyl-L-serine + Hydrogen sulfide <=> L-Cysteine + Acetate (R00897, EC 2.5.1.47). Catalysed by cysteine synthase: cysK (K6R05_05515), K6R05_14260.

Further reactions
* 3'-Phosphoadenylyl sulfate => Adenylyl sulfate. 3'-Phosphoadenylyl sulfate + H2O <=> Adenylyl sulfate + Orthophosphate (R00508, EC 3.1.3.7). Catalysed by 3'(2'), 5'-bisphosphate nucleotidase: cysQ (K6R05_02720).
* O-Succinyl-L-homoserine + Hydrogen sulfide => Succinate + L-Homocysteine. O-Succinyl-L-homoserine + Hydrogen sulfide <=> L-Homocysteine + Succinate (R01288, EC 2.5.1.48). Catalysed by cystathionine gamma-synthase: metB (K6R05_00865).
* Thiosulfate => Sulfite. Thiosulfate + Cyanide ion <=> Sulfite + Thiocyanate (R01931, EC 2.8.1.1). Catalysed by thiosulfate/3-mercaptopyruvate sulfurtransferase: sseA (K6R05_05105); thiosulfate sulfurtransferase: glpE (K6R05_01745).
* L-Homoserine => O-Succinyl-L-homoserine. Succinyl-CoA + L-Homoserine <=> CoA + O-Succinyl-L-homoserine (R01777, EC 2.3.1.46). Catalysed by homoserine O-succinyltransferase/O-acetyltransferase: metA (K6R05_17515).
* Taurine => Sulfite. Taurine + 2-Oxoglutarate + Oxygen <=> Sulfite + Aminoacetaldehyde + Succinate + CO2 (R05320, EC 1.14.11.17). Catalysed by taurine dioxygenase: tauD (K6R05_02040).
* Alkanesulfonate => Sulfite. Alkanesulfonate + Reduced FMN + Oxygen <=> Aldehyde + FMN + Sulfite + H2O (R07210, EC 1.14.14.5). Catalysed by FMN reductase: ssuE (K6R05_12425); alkanesulfonate monooxygenase: ssuD (K6R05_12435), ssuD (K6R05_19805).
* Dimethyl sulfone => Methanesulfonic acid. Dimethyl sulfone + 2 Reduced FMN + 2 Oxygen <=> Methanesulfonic acid + Formaldehyde + 2 FMN + 2 H2O (R10203, EC 1.14.14.35). Catalysed by dimethylsulfone monooxygenase: sfnG (K6R05_18655).
* Methanesulfonic acid => Sulfite. Methanesulfonic acid + Reduced FMN + Oxygen <=> FMN + Sulfite + H2O + Formaldehyde (R10206, EC 1.14.14.34, 1.14.14.5). Catalysed by FMN reductase: ssuE; alkanesulfonate monooxygenase: ssuD.

Other genes on the map
* cysA (K6R05_05480): sulfate/thiosulfate ABC transporter ATP-binding protein CysA [K02045; EC 7.3.2.3]
* cysT (K6R05_05470): sulfate/thiosulfate ABC transporter permease CysT [K02046]
* cysW (K6R05_05475): sulfate/thiosulfate ABC transporter permease CysW [K02047]
* K6R05_05465: sulfate ABC transporter substrate-binding protein [K02048]
* tauB (K6R05_02030): taurine ABC transporter ATP-binding subunit [K10831; EC 7.6.2.7]
* tauA (K6R05_02025): taurine ABC transporter substrate-binding protein [K15551]
* tauC (K6R05_02035): taurine ABC transporter permease TauC [K15552]
* K6R05_06970: aliphatic sulfonate ABC transporter substrate-binding protein [K15553]
* K6R05_06975: ABC transporter substrate-binding protein [K15553]
* K6R05_12430: sulfonate ABC transporter substrate-binding protein [K15553]
* K6R05_19815: sulfonate ABC transporter substrate-binding protein [K15553]
* ssuC (K6R05_12440): aliphatic sulfonate ABC transporter permease SsuC [K15554]
* ssuB (K6R05_12445): aliphatic sulfonates ABC transporter ATP-binding protein [K15555; EC 7.6.2.14]
* K6R05_00760: sulfate ABC transporter substrate-binding protein [K23163]

Modules complete in this genome
* Cysteine biosynthesis, serine => cysteine (M00021)
* Assimilatory sulfate reduction, sulfate => H2S (M00176)
